# Chromatin organisation > DNA methylation > RNA-directed DNA methylation (RdDM) pathway > stabilization factor (SGS3)

Organism: Carica papaya
Source: MapMan bin assignment (PLAZA 5.0)

Genes assigned to this bin (2):
- Cpa.g.sc138.39
- Cpa.g.sc2.10

Identifier: 12.5.1.3
Parent bin: Chromatin organisation > DNA methylation > RNA-directed DNA methylation (RdDM) pathway
